Purine nucleoside salvage in Psychrobacillus glaciei

Class: Purine metabolism. Proteins placed by automatic annotation (unreviewed entries).

Member: purine-nucleoside phosphorylase (EC 2.4.2.1). Genes: PB01_01530 (A0A5J6SIG7)
  a purine 2'-deoxy-D-ribonucleoside + phosphate = a purine nucleobase + 2-deoxy-alpha-D-ribose 1-phosphate [RHEA:36431]
